# Carbon fixation pathways in prokaryotes - Agromyces marinus
KEGG pathway amau00720
Organism: Agromyces marinus (Prokaryotes > Bacteria > Actinomycetota > Agromyces)
The steps and any description are KEGG's general ones. This genome's genes are matched to them by orthology.
Only part of this genome's gene assignments is listed here.
Class: Metabolism > Energy metabolism

Carbon fixation is an important pathway for autotrophs living in various environments. Plants and cyanobacteria fix CO2 as organic compounds using solar energy mainly by the reductive pentose phosphate cycle (also called Calvin cycle, Calvin-Benson cycle, or Calvin-Benson-Bassham cycle). There are, at least, five additional carbon fixation pathways known to exist in autotrophic bacteria and archaea, which differ in reducing compounds, energy source, and oxygen sensitivity of enzymes. (i) The reductive citric acid cycle (Arnon-Buchanan cycle) is found in microaerophiles and anaerobes, such as green sulfur bacteria. In one complete turn of this cycle, four molecules of CO2 are fixed by the enzymes that are sensitive to oxygen, resulting in the production of one molecule of oxaloacetate, which is itself an intermediate of the cycle. (ii) The reductive acetyl-CoA pathway (Wood-Ljungdahl pathway) is found in strictly anaerobic bacteria and archaea (Proteobacteria, Planctomycetes, Spirochaetes, and Euryarchaeota), some of which are methane-forming. A bifunctional enzyme, carbon monoxide dehydrogenase/acetyl-CoA synthase, catalyzes the reactions from CO2 to CO and from CO2 to a methyl group, and then to generate acetyl-CoA. (iii) The 3-hydroxypropionate bicycle is found in some green non-sulphur bacteria of the family Chloroflexaceae. In one complete turn of this bicycle, three molecules of bicarbonate are converted into one molecule of pyruvate. In addition, this bicycle provides the secondary benefit of useful intermediates for biosynthesis: acetyl-CoA, glyoxylate, and succinyl-CoA. (iv) The hydroxypropionate-hydroxybutyrate cycle is found in aerobic Crenarchaeota, Acidianus, Metallosphaera, and Sulfolobales. Some of the intermediates and the carboxylation reactions are the same as in the 3-hydroxypropionate bicycle. One complete turn of this cycle generates two molecules of acetyl-CoA, one of which is reutilized in the the cycle and the other is removed for cell material biosynthesis. (v) The dicarboxylate-hydroxybutyrate cycle was named after its intermediates: succinate (a kind of dicarboxylate) and hydroxybutyrate. This cycle has been found only in Ignicoccus hospitals, a strictly anaerobic hyperthermophilic archaea. Recent genome study suggests that this cycle may exist in Desulfurococcales (to which Ignicoccus belongs) and Thermoproteales (a taxon close to the origin of archaea). The first half of the cycle, from acetyl-CoA to succinate-CoA, corresponds to the reductive citric acid cycle and the latter half of the cycle, from succinate-CoA to two molecules of acetyl-CoA, corresponds to the hydroxypropionate-hydroxybutyrate cycle.

Phosphate acetyltransferase-acetate kinase pathway, acetyl-CoA => acetate (module M00579, complete in this genome):
1. Acetyl-CoA <=> Acetyl phosphate. Acetyl-CoA + Orthophosphate <=> CoA + Acetyl phosphate (R00230, EC 2.3.1.8). Catalysed by phosphate acetyltransferase: pta (DSM26151_07530).
2. Acetyl phosphate <=> Acetate. ATP + Acetate <=> ADP + Acetyl phosphate (R00315, EC 2.7.2.1). Catalysed by acetate kinase: ackA (DSM26151_07540).

Reductive citrate cycle (Arnon-Buchanan cycle) (module M00173, partly present):
1. Acetyl-CoA => Pyruvate. Reaction R01196 or R10866.
2. Pyruvate => Phosphoenolpyruvate. Reaction R00199 or R00206.
3. Phosphoenolpyruvate => Oxaloacetate. Reaction R00345.
* Alternative to steps 2-3: Pyruvate => Oxaloacetate. ATP + Pyruvate + HCO3- <=> ADP + Orthophosphate + Oxaloacetate (R00344, EC 6.4.1.1). Catalysed by pyruvate carboxylase: pycA (DSM26151_12860).
4. Oxaloacetate => (S)-Malate. (S)-Malate + NAD+ <=> Oxaloacetate + NADH + H+ (R00342, EC 1.1.1.37). Catalysed by malate dehydrogenase: mdh (DSM26151_24630).
5. (S)-Malate <=> Fumarate. (S)-Malate <=> Fumarate + H2O (R01082, EC 4.2.1.2). Catalysed by fumarate hydratase, class II: fumC (DSM26151_20270).
6. Fumarate <=> Succinate. Quinone + Succinate <=> Hydroquinone + Fumarate (R02164, EC 1.3.5.1). Catalysed by succinate dehydrogenase flavoprotein subunit: sdhA_1 (DSM26151_05480), sdhA_2 (DSM26151_08560); succinate dehydrogenase iron-sulfur subunit: sdhB (DSM26151_08550); succinate dehydrogenase cytochrome b subunit: sdhC (DSM26151_08580).
7. Succinate => Succinyl-CoA. ATP + Succinate + CoA <=> ADP + Orthophosphate + Succinyl-CoA (R00405, EC 6.2.1.5). Catalysed by succinyl-CoA synthetase alpha subunit: sucD (DSM26151_22770); succinyl-CoA synthetase beta subunit: sucC (DSM26151_22780).
8. Succinyl-CoA => 2-Oxoglutarate. Reaction R01197.
9. 2-Oxoglutarate => Isocitrate. Isocitrate + NADP+ <=> 2-Oxoglutarate + CO2 + NADPH + H+ (R00267, EC 1.1.1.42). Catalysed by isocitrate dehydrogenase: icd (DSM26151_22520).
10. Isocitrate => cis-Aconitate. Isocitrate <=> cis-Aconitate + H2O (R01900, EC 4.2.1.3). Catalysed by aconitate hydratase A / 2-methylisocitrate dehydratase: acnA (DSM26151_16760).
11. cis-Aconitate => Citrate. Citrate <=> cis-Aconitate + H2O (R01325, EC 4.2.1.3). Catalysed by aconitate hydratase A / 2-methylisocitrate dehydratase: acnA.
12. Citrate => (3S)-Citryl-CoA. Reaction R01322.
13. (3S)-Citryl-CoA => Oxaloacetate + Acetyl-CoA. Reaction R00354.

Further reactions:
* Acetoacetyl-CoA => Acetyl-CoA. 2 Acetyl-CoA <=> CoA + Acetoacetyl-CoA (R00238, EC 2.3.1.9). Catalysed by acetyl-CoA C-acetyltransferase: DSM26151_10560, thlA (DSM26151_18830).
* 10-Formyltetrahydrofolate => 5,10-Methenyltetrahydrofolate. 5,10-Methenyltetrahydrofolate + H2O <=> 10-Formyltetrahydrofolate + H+ (R01655, EC 3.5.4.9). Catalysed by methylenetetrahydrofolate dehydrogenase (NADP+) / methenyltetrahydrofolate cyclohydrolase: folD (DSM26151_22340).
* 5,10-Methenyltetrahydrofolate => 5,10-Methylenetetrahydrofolate. 5,10-Methylenetetrahydrofolate + NADP+ <=> 5,10-Methenyltetrahydrofolate + NADPH (R01220, EC 1.5.1.5). Catalysed by methylenetetrahydrofolate dehydrogenase (NADP+) / methenyltetrahydrofolate cyclohydrolase: folD.
* 5,10-Methylenetetrahydrofolate => 5-Methyltetrahydrofolate. 5-Methyltetrahydrofolate + NAD+ <=> 5,10-Methylenetetrahydrofolate + NADH + H+ (R07168, EC 1.5.1.54). Catalysed by methylenetetrahydrofolate reductase (NADH): metF (DSM26151_11960).
* Acetate => Acetyl-CoA. ATP + Acetate + CoA <=> AMP + Diphosphate + Acetyl-CoA (R00235, EC 6.2.1.1). Catalysed by acetyl-CoA synthetase: acsA (DSM26151_07880).

Modules complete in this genome:
* Phosphate acetyltransferase-acetate kinase pathway, acetyl-CoA => acetate (M00579)
